Organism: Sanguibacter keddieii DSM 10542. Proteins placed by automatic annotation (unreviewed entries).

Sub-pathway: CDP-diacylglycerol from sn-glycerol 3-phosphate
Step 3 of 3: phosphatidate cytidylyltransferase (EC 2.7.7.41). Genes: Sked_23570 (D1BJ78)
  a 1,2-diacyl-sn-glycero-3-phosphate + CTP + H(+) = a CDP-1,2-diacyl-sn-glycerol + diphosphate [RHEA:16229]

Pathway: CDP-diacylglycerol biosynthesis (phospholipid metabolism) in Sanguibacter keddieii DSM 10542.
